MapMan bin: Protein biosynthesis > organelle machinery > mitochondrial ribosome > small ribosomal subunit proteome > component mtRPS13 or psRPS13
Species: Tripterygium wilfordii
Database: MapMan bin assignment (PLAZA 5.0)
Identifier: 17.7.1.2.11
Parent bin: Protein biosynthesis > organelle machinery > mitochondrial ribosome > small ribosomal subunit proteome

Genes assigned to this bin (2):
- TWI12G1198
- TWI56G0910
